Organism: Blastomyces gilchristii SLH14081. Proteins placed by automatic annotation (unreviewed entries).

Member: gluconokinase (EC 2.7.1.12). Genes: BDBG_05875 (A0A179UQ48)
  D-gluconate + ATP = 6-phospho-D-gluconate + ADP + H(+) [RHEA:19433]

Pathway: D-gluconate degradation (carbohydrate acid metabolism) in Blastomyces gilchristii SLH14081.
